One subsystem of Lelliottia_amnigena_S20_bc20__testmultiplegenomes_RAST_fbamodel_SEED_model (TheMEMOLab/SalmonMicrobialGenomeAtlas_SMGA), a genome-scale metabolic model of Lelliottia amnigena: 7 reactions and 8 genes.
The model file names no subsystems; reactions are grouped by the subsystem or pathway that their identifiers have in BiGG, VMH, KEGG or MetaCyc, so a group may be only a fragment of its pathway.

1. 5-methyltetrahydrofolate:NADP+ oxidoreductase, EC 1.5.1.20
   NADP + 5-Methyltetrahydrofolate <-> NADPH + H+ + 5-10-Methylenetetrahydrofolate  (cytosol_0)
   Genes: Lelliottia_amnigena_S20_bc20__testmultiplegenomes.RAST.CDS.4105

2. 5,10-methylenetetrahydrofolate:NADP+ oxidoreductase, EC 1.5.1.5
   NADP + 5-10-Methylenetetrahydrofolate <-> NADPH + 5-10-Methenyltetrahydrofolate  (cytosol_0)
   Genes: Lelliottia_amnigena_S20_bc20__testmultiplegenomes.RAST.CDS.14

3. 5,10-Methenyltetrahydrofolate 5-hydrolase(decyclizing), EC 3.5.4.9
   H2O + 5-10-Methenyltetrahydrofolate <-> H+ + 10-Formyltetrahydrofolate  (cytosol_0)
   Genes: Lelliottia_amnigena_S20_bc20__testmultiplegenomes.RAST.CDS.14

4. rxn03005, EC 2.1.2.2
   2 H+ + Tetrahydrofolate + N-Formyl-GAR <-> H2O + 5-10-Methenyltetrahydrofolate + GAR  (cytosol_0)
   Genes: Lelliottia_amnigena_S20_bc20__testmultiplegenomes.RAST.CDS.921

5. 5-Formyltetrahydrofolate cyclo-ligase (ADP-forming), EC 6.3.3.2
   ATP + 5-Formyltetrahydrofolate -> ADP + Phosphate + 5-10-Methenyltetrahydrofolate  (cytosol_0)
   Genes: Lelliottia_amnigena_S20_bc20__testmultiplegenomes.RAST.CDS.2861

6. 5,6,7,8-Tetrahydrofolate:NADP+ oxidoreductase, EC 1.5.1.3
   NADP + Tetrahydrofolate <-> NADPH + H+ + Dihydrofolate  (cytosol_0)
   Genes: (Lelliottia_amnigena_S20_bc20__testmultiplegenomes.RAST.CDS.6674 or Lelliottia_amnigena_S20_bc20__testmultiplegenomes.RAST.CDS.6673) or (Lelliottia_amnigena_S20_bc20__testmultiplegenomes.RAST.CDS.5269 or Lelliottia_amnigena_S20_bc20__testmultiplegenomes.RAST.CDS.5270)

7. Dihydrofolate:NADP+ oxidoreductase, EC 1.5.1.3
   NADP + Dihydrofolate <-> NADPH + H+ + Folate  (cytosol_0)
   Genes: (Lelliottia_amnigena_S20_bc20__testmultiplegenomes.RAST.CDS.6673 or Lelliottia_amnigena_S20_bc20__testmultiplegenomes.RAST.CDS.6674) or (Lelliottia_amnigena_S20_bc20__testmultiplegenomes.RAST.CDS.5269 or Lelliottia_amnigena_S20_bc20__testmultiplegenomes.RAST.CDS.5270)

Genes: Lelliottia_amnigena_S20_bc20__testmultiplegenomes.RAST.CDS.4105, Lelliottia_amnigena_S20_bc20__testmultiplegenomes.RAST.CDS.14, Lelliottia_amnigena_S20_bc20__testmultiplegenomes.RAST.CDS.2861, Lelliottia_amnigena_S20_bc20__testmultiplegenomes.RAST.CDS.921, Lelliottia_amnigena_S20_bc20__testmultiplegenomes.RAST.CDS.6673, Lelliottia_amnigena_S20_bc20__testmultiplegenomes.RAST.CDS.6674, Lelliottia_amnigena_S20_bc20__testmultiplegenomes.RAST.CDS.5269, Lelliottia_amnigena_S20_bc20__testmultiplegenomes.RAST.CDS.5270

Subsystem: One carbon pool by folate